One subsystem of Vibrio_splendidus_S51_bc46__testmultiplegenomes_RAST_fbamodel_SEED_model (TheMEMOLab/SalmonMicrobialGenomeAtlas_SMGA), a genome-scale metabolic model of Vibrio splendidus: 3 reactions and 8 genes.
The model file names no subsystems; reactions are grouped by the subsystem or pathway that their identifiers have in BiGG, VMH, KEGG or MetaCyc, so a group may be only a fragment of its pathway.

1. ATP:glycerol 3-phosphotransferase, EC 2.7.1.30
   ATP + Glycerol → ADP + H+ + Glycerol-3-phosphate  (cytosol_0)
   Genes: Vibrio_splendidus_S51_bc46__testmultiplegenomes.RAST.CDS.4066

2. Glycerol:NAD+ oxidoreductase, EC 1.1.1.-, 1.1.1.1, 1.1.1.21
   NAD + Glycerol ⇌ NADH + H+ + D-Glyceraldehyde  (cytosol_0)
   Genes: Vibrio_splendidus_S51_bc46__testmultiplegenomes.RAST.CDS.4119 or Vibrio_splendidus_S51_bc46__testmultiplegenomes.RAST.CDS.3717 or Vibrio_splendidus_S51_bc46__testmultiplegenomes.RAST.CDS.2221

3. D-Glyceraldehyde:NAD+ oxidoreductase, EC 1.2.1.3
   H2O + NAD + D-Glyceraldehyde → NADH + 2 H+ + Glycerate  (cytosol_0)
   Genes: Vibrio_splendidus_S51_bc46__testmultiplegenomes.RAST.CDS.1879 or Vibrio_splendidus_S51_bc46__testmultiplegenomes.RAST.CDS.4463 or Vibrio_splendidus_S51_bc46__testmultiplegenomes.RAST.CDS.4151 or Vibrio_splendidus_S51_bc46__testmultiplegenomes.RAST.CDS.4494

Genes: Vibrio_splendidus_S51_bc46__testmultiplegenomes.RAST.CDS.4066, Vibrio_splendidus_S51_bc46__testmultiplegenomes.RAST.CDS.4119, Vibrio_splendidus_S51_bc46__testmultiplegenomes.RAST.CDS.3717, Vibrio_splendidus_S51_bc46__testmultiplegenomes.RAST.CDS.2221, Vibrio_splendidus_S51_bc46__testmultiplegenomes.RAST.CDS.1879, Vibrio_splendidus_S51_bc46__testmultiplegenomes.RAST.CDS.4463, Vibrio_splendidus_S51_bc46__testmultiplegenomes.RAST.CDS.4151, Vibrio_splendidus_S51_bc46__testmultiplegenomes.RAST.CDS.4494

Subsystem: Glycerolipid metabolism